# Caffeine metabolism - Haliotis rubra (blacklip abalone)
KEGG pathway hrj00232
Organism: Haliotis rubra (blacklip abalone) (Eukaryotes > Animals > other Protostomes > Mollusks)
The steps and any description are KEGG's general ones. This genome's genes are matched to them by orthology.
Class: Metabolism > Biosynthesis of other secondary metabolites

Reactions
- 1-Methylxanthine => 1-Methyluric acid. 1-Methylxanthine + H2O + Oxygen <=> 1-Methyluric acid + Hydrogen peroxide (R07942, EC 1.17.3.2). Catalysed by xanthine dehydrogenase/oxidase: 124290733, 124290734, 124280457, 124280458, 124268728, 124268729, 124268730, 124268731, 124268793, 124268795, 124268796, 124268798, 124283166, 124283210, 124283229, 124284107.
- 1,7-Dimethylxanthine => 1,7-Dimethyluric acid. 1,7-Dimethylxanthine + Oxygen + H2O <=> 1,7-Dimethyluric acid + Hydrogen peroxide (R07977, EC 1.17.3.2). Catalysed by xanthine dehydrogenase/oxidase: 124290733, 124290734, 124280457, 124280458, 124268728, 124268729, 124268730, 124268731, 124268793, 124268795, 124268796, 124268798, 124283166, 124283210, 124283229, 124284107.
- Theobromine => 3,7-Dimethyluric acid. Theobromine + H2O + Oxygen <=> 3,7-Dimethyluric acid + Hydrogen peroxide (R07978, EC 1.17.3.2). Catalysed by xanthine dehydrogenase/oxidase: 124290733, 124290734, 124280457, 124280458, 124268728, 124268729, 124268730, 124268731, 124268793, 124268795, 124268796, 124268798, 124283166, 124283210, 124283229, 124284107.
- 7-Methylxanthine => 7-Methyluric acid. 7-Methylxanthine + Oxygen + H2O <=> 7-Methyluric acid + Hydrogen peroxide (R07979, EC 1.17.3.2). Catalysed by xanthine dehydrogenase/oxidase: 124290733, 124290734, 124280457, 124280458, 124268728, 124268729, 124268730, 124268731, 124268793, 124268795, 124268796, 124268798, 124283166, 124283210, 124283229, 124284107.
